Oxidoreductases: acting on the CH-CH group of donors (EC 1.3) in the metabolic network bigg_iAF1260 of Escherichia coli (strain K12)

- Prephenate dehydrogenase (PPND): NAD(+) + prephenate => NADH + CO2 + 3-(4-hydroxyphenyl)pyruvate [cytoplasm]. Genes: tyrA. EC 1.3.1.12
- Enoyl-[acyl-carrier-protein] reductase (NADH) (n-C12:0) (EAR120x): NADH + trans-Dodec-2-enoyl-[acp] => NAD(+) + Dodecanoyl-[acyl-carrier protein] [cytoplasm]. Genes: fabI. EC 1.3.1.9
- Enoyl-[acyl-carrier-protein] reductase (NADPH) (n-C12:0) (EAR120y): NADPH + trans-Dodec-2-enoyl-[acp] => NADP(+) + Dodecanoyl-[acyl-carrier protein] [cytoplasm]. Genes: fabI. EC 1.3.1.10, 1.3.1.104, 1.3.1.39, 2.3.1.86
- Enoyl-[acyl-carrier-protein] reductase (NADH) (n-C16:0) (EAR160x): NADH + trans-Hexadec-2-enoyl-[acp] => NAD(+) + palmitoyl-[acyl-carrier protein] [cytoplasm]. Genes: fabI. EC 1.3.1.9
- Enoyl-[acyl-carrier-protein] reductase (NADPH) (n-C16:0) (EAR160y): NADPH + trans-Hexadec-2-enoyl-[acp] => NADP(+) + palmitoyl-[acyl-carrier protein] [cytoplasm]. Genes: fabI. EC 1.3.1.10, 1.3.1.104, 1.3.1.39, 2.3.1.85
- 2,3-dihydroxycinnamate dehydrogenase (DHCIND): NAD(+) + Cis-3-(3-carboxyethenyl)-3,5-cyclohexadiene-1,2-diol => NADH + caffeic acid [cytoplasm]. Genes: hcaB. EC 1.3.1.87
- UDP-N-acetylenolpyruvoylglucosamine reductase (UAPGR): NADPH + H(+) + UDP-N-acetyl-3-O-(1-carboxyvinyl)-alpha-D-glucosamine => UDP-N-acetyl-alpha-D-muramate + NADP(+) [cytoplasm]. Genes: murB. EC 1.3.1.98
- Acyl-CoA dehydrogenase (octanoyl-CoA) (ACOAD3f): octanoyl-CoA + FAD <=> FADH2 + (2E)-octenoyl-CoA + 2 H(+) [cytoplasm]. Genes: fadE. EC 1.3.8.7, 1.3.8.8
- Acyl-CoA dehydrogenase (octadecanoyl-CoA) (ACOAD8f): octadecanoyl-CoA + FAD <=> (2E)-octadecenoyl-CoA + FADH2 + 2 H(+) [cytoplasm]. Genes: fadE. EC 1.3.8.8
- Oxygen Independent coproporphyrinogen-III oxidase (CPPPGO2): 2 S-adenosyl-L-methionine + coproporphyrinogen III => 2 5'-deoxyadenosine + 2 CO2 + protoporphyrinogen IX + 2 L-methionine [cytoplasm]. Genes: hemN. EC 1.3.98.3
- Acyl-CoA dehydrogenase (hexanoyl-CoA) (ACOAD2f): hexanoyl-CoA + FAD <=> (2E)-hexenoyl-CoA + FADH2 + 2 H(+) [cytoplasm]. Genes: fadE. EC 1.3.8.7
- Acyl-CoA dehydrogenase (decanoyl-CoA) (ACOAD4f): decanoyl-CoA + FAD <=> FADH2 + (2E)-decenoyl-CoA + 2 H(+) [cytoplasm]. Genes: fadE. EC 1.3.8.7, 1.3.8.8
- Acyl-CoA dehydrogenase (dodecanoyl-CoA) (ACOAD5f): dodecanoyl-CoA + FAD <=> (2E)-dodecenoyl-CoA + FADH2 + 2 H(+) [cytoplasm]. Genes: fadE. EC 1.3.8.7, 1.3.8.8
- Acyl-CoA dehydrogenase (tetradecanoyl-CoA) (ACOAD6f): (2E)-tetradecenoyl-CoA + FADH2 + 2 H(+) <=> tetradecanoyl-CoA + FAD [cytoplasm]. Genes: fadE. EC 1.3.8.7, 1.3.8.8
- Acyl-CoA dehydrogenase (hexadecanoyl-CoA) (ACOAD7f): (2E)-hexadecenoyl-CoA + FADH2 + 2 H(+) <=> hexadecanoyl-CoA + FAD [cytoplasm]. Genes: fadE. EC 1.3.8.7, 1.3.8.8
- 2,3-dihydro-2,3-dihydroxybenzoate dehydrogenase (DHBD): (2S,3S)-2,3-dihydroxy-2,3-dihydrobenzoate + NAD(+) <=> NADH + H(+) + 2,3-dihydroxybenzoate [cytoplasm]. Genes: entA. EC 1.3.1.28
- Protoporphyrinogen oxidase (aerobic) (PPPGO): 2 protoporphyrinogen IX + 3 O2 => 2 protoporphyrin IX + 6 H2O [cytoplasm]. Genes: hemG. EC 1.3.3.4
- Protoporphyrinogen oxidase (anaerobic) (PPPGO3): protoporphyrinogen IX + 3 fumarate => protoporphyrin IX + 3 succinate [cytoplasm]. Genes: hemG. EC 1.3.3.4
- Sirohydrochlorin dehydrogenase (NAD) (SHCHD2): NAD(+) + Dihydrosirohydrochlorin => NADH + 2 H(+) + sirohydrochlorin [cytoplasm]. Genes: cysG. EC 1.3.1.76
- 2,3-dihydroxyphenylpropionate dehydrogenase (DHPPD): NAD(+) + Cis-3-(3-carboxyethyl)-3,5-cyclohexadiene-1,2-diol => NADH + H(+) + 3-(2,3-dihydroxyphenyl)propanoate [cytoplasm]. Genes: hcaB. EC 1.3.1.87
- Dihydoorotic acid dehydrogenase (quinone8) (DHORD2): ubiquinone-8 + (S)-dihydroorotate => ubiquinol-8 + orotate [cytoplasm]. Genes: pyrD. EC 1.3.5.2
- Succinate dehydrogenase (irreversible) (SUCDi): ubiquinone-8 + succinate => ubiquinol-8 + fumarate [cytoplasm]. Genes: sdhC and sdhD and sdhA and sdhB. EC 1.3.5.1
- Acyl-CoA dehydrogenase (butanoyl-CoA) (ACOAD1f): butanoyl-CoA + FAD <=> FADH2 + (2E)-butenoyl-CoA + 2 H(+) [cytoplasm]. Genes: fadE. EC 1.3.8.7
- Coproporphyrinogen oxidase (O2 required) (CPPPGO): 2 H(+) + O2 + coproporphyrinogen III => 2 CO2 + protoporphyrinogen IX + 2 H2O [cytoplasm]. Genes: hemF. EC 1.3.3.3
- Enoyl-[acyl-carrier-protein] reductase (NADH) (n-C12:1) (EAR121x): NADH + Trans-3-cis-5-dodecenoyl-[acyl-carrier protein] => NAD(+) + Cis-dodec-5-enoyl-[acyl-carrier protein] (n-C12:1) [cytoplasm]. Genes: fabI. EC 1.3.1.9
- Enoyl-[acyl-carrier-protein] reductase (NADPH) (n-C12:1) (EAR121y): NADPH + Trans-3-cis-5-dodecenoyl-[acyl-carrier protein] => NADP(+) + Cis-dodec-5-enoyl-[acyl-carrier protein] (n-C12:1) [cytoplasm]. Genes: fabI. EC 1.3.1.10
- Enoyl-[acyl-carrier-protein] reductase (NADH) (n-C14:1) (EAR141x): NADH + Trans-3-cis-7-myristoleoyl-[acyl-carrier protein] => NAD(+) + Cis-tetradec-7-enoyl-[acyl-carrier protein] (n-C14:1) [cytoplasm]. Genes: fabI. EC 1.3.1.9
- Enoyl-[acyl-carrier-protein] reductase (NADPH) (n-C14:1) (EAR141y): NADPH + Trans-3-cis-7-myristoleoyl-[acyl-carrier protein] => NADP(+) + Cis-tetradec-7-enoyl-[acyl-carrier protein] (n-C14:1) [cytoplasm]. Genes: fabI. EC 1.3.1.10
- Enoyl-[acyl-carrier-protein] reductase (NADH) (n-C16:1) (EAR161x): NADH + Trans-3-cis-9-palmitoleoyl-[acyl-carrier protein] => NAD(+) + Cis-hexadec-9-enoyl-[acyl-carrier protein] (n-C16:1) [cytoplasm]. Genes: fabI. EC 1.3.1.9
- Enoyl-[acyl-carrier-protein] reductase (NADPH) (n-C16:1) (EAR161y): NADPH + Trans-3-cis-9-palmitoleoyl-[acyl-carrier protein] => NADP(+) + Cis-hexadec-9-enoyl-[acyl-carrier protein] (n-C16:1) [cytoplasm]. Genes: fabI. EC 1.3.1.10
- Enoyl-[acyl-carrier-protein] reductase (NADH) (n-C18:0) (EAR180x): NADH + (2E)-Octadecenoyl-[acp] => NAD(+) + Octadecanoyl-ACP (n-C18:0ACP) [cytoplasm]. Genes: fabI. EC 1.3.1.9
- Enoyl-[acyl-carrier-protein] reductase (NADPH) (n-C18:0) (EAR180y): NADPH + (2E)-Octadecenoyl-[acp] => NADP(+) + Octadecanoyl-ACP (n-C18:0ACP) [cytoplasm]. Genes: fabI. EC 1.3.1.10
- Enoyl-[acyl-carrier-protein] reductase (NADH) (n-C18:1) (EAR181x): NADH + Trans-3-cis-11-vacceoyl-[acyl-carrier protein] => NAD(+) + Cis-octadec-11-enoyl-[acyl-carrier protein] (n-C18:1) [cytoplasm]. Genes: fabI. EC 1.3.1.9
- Enoyl-[acyl-carrier-protein] reductase (NADPH) (n-C18:1) (EAR181y): NADPH + Trans-3-cis-11-vacceoyl-[acyl-carrier protein] => NADP(+) + Cis-octadec-11-enoyl-[acyl-carrier protein] (n-C18:1) [cytoplasm]. Genes: fabI. EC 1.3.1.10
- Fumarate reductase (FRD3): 2-demethylmenaquinol-8 + fumarate => 2-demethylmenaquinone-8 + succinate [cytoplasm]. Genes: frdA and frdB and frdC and frdD. EC 1.3.99.1
